beta-Lactam resistance - Brevibacterium flavum
KEGG pathway bfv01501
Organism: Brevibacterium flavum (Prokaryotes > Bacteria > Actinomycetota > Corynebacterium)
The steps and any description are KEGG's general ones. This genome's genes are matched to them by orthology.
Class: Human Diseases > Drug resistance: antimicrobial

The beta-lactam antibiotics are the most widely used group of antibiotics, which exert their effect by interfering with the structural crosslinking of peptidoglycans in bacterial cell walls. Over the past decades, a rapid increase in the number of beta-lactam-resistant clinical isolates is observed. Bacterial resistance to beta-lactam antibiotics can be achieved by any of the following strategies: producing inactivating enzymes called beta-lactamases, altering the beta-lactam targets of penicillin-binding proteins (PBPs), reducing transport of beta-lactams into the periplasmic space via changes in porins, and using the mechanisms for exclusion of beta-lactams by way of efflux pumps. Resistance may result from intrinsic properties of organisms, through gene mutations, and through plasmid- and transposon-specified genes.

[Interactions and regulation (reference wiring, genes placed by orthology)]
- beta-Lactam antibiotics inhibits C628_10445 [ftsI].
- beta-Lactam antibiotics indirectly activates C628_09590 [oppA] group (C628_09590 [oppA], C628_11510 [oppA], C628_09595 [oppB], C628_09600 [oppC], C628_09605 [oppF]).
- C628_09590 [oppA] group indirectly activates C628_14185 [nagZ].

[Genes]
- C628_14185: Beta-N-acetylglucosaminidase precursor [K01207; EC 3.2.1.52]
- C628_09590: hypothetical protein [K15580]
- C628_11510: hypothetical protein [K15580]
- C628_09595: ABC-type peptide transport system, permease component [K15581]
- C628_09600: putative peptide transport system membrane protein [K15582]
- C628_09605: peptide ABC transporter ATPase [K10823]
- C628_10445: hypothetical protein [K03587; EC 3.4.16.4]
